Chorismate biosynthesis in Dickeya chrysanthemi Ech1591

Class: Metabolic intermediate biosynthesis. Proteins placed by automatic annotation (unreviewed entries).

Sub-pathway: chorismate from D-erythrose 4-phosphate and phosphoenolpyruvate
Step 1 of 7: 3-deoxy-7-phosphoheptulonate synthase (EC 2.5.1.54). Genes: Dd1591_1686 (C6CFL2), Dd1591_0997 (C6CMU6), Dd1591_2896 (C6CPR5)
  D-erythrose 4-phosphate + phosphoenolpyruvate + H2O = 7-phospho-2-dehydro-3-deoxy-D-arabino-heptonate + phosphate [RHEA:14717]
Step 2 of 7: 3-dehydroquinate synthase (EC 4.2.3.4). Genes: aroB (Dd1591_0261, C6CH41)
  7-phospho-2-dehydro-3-deoxy-D-arabino-heptonate = 3-dehydroquinate + phosphate [RHEA:21968]
Step 3 of 7: 3-dehydroquinate dehydratase (EC 4.2.1.10). Genes: aroQ (Dd1591_3840, C6CMJ7)
  3-dehydroquinate = 3-dehydroshikimate + H2O [RHEA:21096]
Step 4 of 7: shikimate dehydrogenase (NADP(+)) (EC 1.1.1.25). Genes: aroE (Dd1591_0361, C6CI05)
  shikimate + NADP(+) = 3-dehydroshikimate + NADPH + H(+) [RHEA:17737]
Step 5 of 7: shikimate kinase (EC 2.7.1.71). Genes: aroL (Dd1591_3113, C6CEM9), aroK (Dd1591_0260, C6CH40)
  shikimate + ATP = 3-phosphoshikimate + ADP + H(+) [RHEA:13121]
Step 6 of 7: 3-phosphoshikimate 1-carboxyvinyltransferase (EC 2.5.1.19). Genes: aroA (Dd1591_2341, C6CK67)
  3-phosphoshikimate + phosphoenolpyruvate = 5-O-(1-carboxyvinyl)-3-phosphoshikimate + phosphate [RHEA:21256]
Step 7 of 7: chorismate synthase (EC 4.2.3.5). Genes: aroC (Dd1591_1345, C6CE97)
  5-O-(1-carboxyvinyl)-3-phosphoshikimate = chorismate + phosphate [RHEA:21020]
